Menaquinone biosynthesis in Cycloclasticus zancles 78-ME

Genome GCF_000442595.1 (Gammaproteobacteria); 4 of 12 orthologous groups present.

- MenH, 2-succinyl-6-hydroxy-2,4-cyclohexadiene-1-carboxylate synthase (COG0596; EC 4.2.99.20): CYCME_RS01130 (WP_020931881.1, 282 aa), CYCME_RS02620 (WP_020932066.1, 258 aa), CYCME_RS03085 (WP_041932999.1, 238 aa), CYCME_RS03250 (WP_015006593.1, 287 aa), CYCME_RS03845 (WP_015006481.1, 269 aa), CYCME_RS05580 (WP_020932378.1, 330 aa), CYCME_RS07915 (WP_016389436.1, 278 aa), CYCME_RS07955 (WP_015005775.1, 274 aa), CYCME_RS10175 (WP_020161852.1, 276 aa), CYCME_RS10655 (WP_081651249.1, 315 aa), CYCME_RS10855 (WP_020933041.1, 288 aa), CYCME_RS11320 (WP_016390979.1, 282 aa), CYCME_RS11325 (WP_020933100.1, 257 aa), CYCME_RS11400 (WP_051184144.1, 269 aa), CYCME_RS11660 (WP_020933147.1, 299 aa), CYCME_RS13170 (WP_020932800.1, 94 aa), CYCME_RS13175 (WP_020932801.1, 178 aa)
- MenE/FadK, O-succinylbenzoic acid-CoA ligase (COG0318; EC 6.2.1.26): CYCME_RS01160 (WP_020931885.1, 524 aa), CYCME_RS04095 (WP_020932205.1, 513 aa), CYCME_RS05460 (WP_020932359.1, 653 aa), CYCME_RS05975 (WP_223253226.1, 541 aa), CYCME_RS09200 (WP_020932835.1, 553 aa), CYCME_RS11355 (WP_020933106.1, 540 aa), CYCME_RS11395 (WP_020933114.1, 519 aa), CYCME_RS11685 (WP_020933152.1, 541 aa)
- FadM, 1,4-dihydroxy-2-naphthoyl-CoA hydrolase (COG0824; EC 3.1.2.28): CYCME_RS04100 (WP_020932206.1, 147 aa), CYCME_RS10560 (WP_015005282.1, 136 aa), CYCME_RS10780 (WP_020933030.1, 143 aa)
- MenA, 1,4-dihydroxy-2-naphthoate polyprenyltransferase (COG1575; EC 2.5.1.74): CYCME_RS01200 (WP_223253210.1, 281 aa)
Not found in this genome: MenF (COG1169), MenD (COG1165), MenC (COG1441), MenB (COG0447), MqnA (COG1427), Add (COG1816), MtnN (COG0775), MqnD (COG2107)
